Organism: Citrobacter koseri ATCC BAA-895. Proteins placed by automatic annotation (unreviewed entries).

Member: anhydro-N-acetylmuramic acid kinase (EC 2.7.1.170). Genes: anmK (CKO_01652, A8AH21)
  1,6-anhydro-N-acetyl-beta-muramate + ATP + H2O = N-acetyl-D-muramate 6-phosphate + ADP + H(+) [RHEA:24952]
Member: N-acetylmuramic acid 6-phosphate etherase (EC 4.2.1.126). Genes: murQ (CKO_00222, A8AD24), murQ (CKO_00359, A8ADF9)
  N-acetyl-D-muramate 6-phosphate + H2O = N-acetyl-D-glucosamine 6-phosphate + (R)-lactate [RHEA:26410]

Pathway: 1,6-anhydro-N-acetylmuramate degradation (amino-sugar metabolism) in Citrobacter koseri ATCC BAA-895.
